MapMan bin: Cytoskeleton organisation > nuclear dynamics > nuclear movement
Species: Punica granatum
Database: MapMan bin assignment (PLAZA 5.0)
Identifier: 20.4.2
Parent bin: Cytoskeleton organisation > nuclear dynamics
Child terms with annotated genes: Cytoskeleton organisation > nuclear dynamics > nuclear movement > SUN-WIP cytoskeleton-nucleoskeleton-linker complex (3); Cytoskeleton organisation > nuclear dynamics > nuclear movement > myosin-SUN-WIP adaptor (WIT) (2)

Cytoskeleton organisation > nuclear dynamics > nuclear movement > SUN-WIP cytoskeleton-nucleoskeleton-linker complex (3):
PGR044G1985, PGR083G0768, PGR083G2251

Cytoskeleton organisation > nuclear dynamics > nuclear movement > myosin-SUN-WIP adaptor (WIT) (2):
- PGR042G0929
- PGR119G2480
